# Thhalv10008531m.g targets

Organism: Eutrema salsugineum
Source: PlantRegMap
Method: promoter scan with the factor's binding motif, no further support

Genes with the motif in their promoter (398):
Thhalv10000019m.g, Thhalv10000039m.g, Thhalv10000090m.g, Thhalv10000115m.g, Thhalv10000130m.g, Thhalv10000134m.g, Thhalv10000146m.g, Thhalv10000183m.g, Thhalv10000280m.g, Thhalv10000301m.g, Thhalv10000303m.g, Thhalv10000313m.g, Thhalv10000352m.g, Thhalv10000410m.g, Thhalv10000464m.g, Thhalv10000471m.g, Thhalv10000487m.g, Thhalv10000525m.g, Thhalv10000565m.g, Thhalv10000568m.g, Thhalv10000570m.g, Thhalv10000611m.g, Thhalv10000688m.g, Thhalv10000882m.g, Thhalv10000915m.g,
Thhalv10000942m.g, Thhalv10000956m.g, Thhalv10001007m.g, Thhalv10001133m.g, Thhalv10001155m.g, Thhalv10001166m.g, Thhalv10001191m.g, Thhalv10001222m.g, Thhalv10001478m.g, Thhalv10001491m.g, Thhalv10001508m.g, Thhalv10001643m.g, Thhalv10001814m.g, Thhalv10001870m.g, Thhalv10001875m.g, Thhalv10001879m.g, Thhalv10001948m.g, Thhalv10002270m.g, Thhalv10002437m.g, Thhalv10002478m.g, Thhalv10002501m.g, Thhalv10002543m.g, Thhalv10002761m.g, Thhalv10002762m.g, Thhalv10002830m.g,
Thhalv10002867m.g, Thhalv10002919m.g, Thhalv10002932m.g, Thhalv10003031m.g, Thhalv10003119m.g, Thhalv10003162m.g, Thhalv10003179m.g, Thhalv10003181m.g, Thhalv10003208m.g, Thhalv10003298m.g, Thhalv10003324m.g, Thhalv10003330m.g, Thhalv10003387m.g, Thhalv10003397m.g, Thhalv10003483m.g, Thhalv10003488m.g, Thhalv10003505m.g, Thhalv10003537m.g, Thhalv10003639m.g, Thhalv10003695m.g, Thhalv10003779m.g, Thhalv10004012m.g, Thhalv10004082m.g, Thhalv10004095m.g, Thhalv10004155m.g,
Thhalv10004290m.g, Thhalv10004340m.g, Thhalv10004451m.g, Thhalv10004472m.g, Thhalv10004636m.g, Thhalv10004655m.g, Thhalv10004662m.g, Thhalv10004812m.g, Thhalv10004907m.g, Thhalv10004932m.g, Thhalv10004951m.g, Thhalv10005073m.g, Thhalv10005106m.g, Thhalv10005239m.g, Thhalv10005332m.g, Thhalv10005595m.g, Thhalv10005609m.g, Thhalv10005644m.g, Thhalv10005668m.g, Thhalv10005710m.g, Thhalv10006061m.g, Thhalv10006163m.g, Thhalv10006201m.g, Thhalv10006296m.g, Thhalv10006371m.g,
Thhalv10006422m.g, Thhalv10006428m.g, Thhalv10006524m.g, Thhalv10006532m.g, Thhalv10006563m.g, Thhalv10006790m.g, Thhalv10006885m.g, Thhalv10006939m.g, Thhalv10007303m.g, Thhalv10007335m.g, Thhalv10007432m.g, Thhalv10007475m.g, Thhalv10007611m.g, Thhalv10007633m.g, Thhalv10007713m.g, Thhalv10007728m.g, Thhalv10007804m.g, Thhalv10007889m.g, Thhalv10007924m.g, Thhalv10007979m.g, Thhalv10008009m.g, Thhalv10008221m.g, Thhalv10008279m.g, Thhalv10008310m.g, Thhalv10008334m.g,
Thhalv10008348m.g, Thhalv10008359m.g, Thhalv10008535m.g, Thhalv10008640m.g, Thhalv10008651m.g, Thhalv10008827m.g, Thhalv10008865m.g, Thhalv10009066m.g, Thhalv10009104m.g, Thhalv10009162m.g, Thhalv10009258m.g, Thhalv10009278m.g, Thhalv10009374m.g, Thhalv10009483m.g, Thhalv10009587m.g, Thhalv10009730m.g, Thhalv10009744m.g, Thhalv10009837m.g, Thhalv10009905m.g, Thhalv10009980m.g, Thhalv10010060m.g, Thhalv10010088m.g, Thhalv10010219m.g, Thhalv10010288m.g, Thhalv10010380m.g,
Thhalv10010465m.g, Thhalv10010512m.g, Thhalv10010616m.g, Thhalv10010654m.g, Thhalv10010742m.g, Thhalv10010831m.g, Thhalv10010932m.g, Thhalv10010975m.g, Thhalv10010997m.g, Thhalv10011134m.g, Thhalv10011152m.g, Thhalv10011257m.g, Thhalv10011294m.g, Thhalv10011418m.g, Thhalv10011441m.g, Thhalv10011492m.g, Thhalv10011645m.g, Thhalv10011663m.g, Thhalv10011683m.g, Thhalv10011693m.g, Thhalv10011812m.g, Thhalv10011819m.g, Thhalv10011840m.g, Thhalv10011981m.g, Thhalv10011983m.g,
Thhalv10011998m.g, Thhalv10012137m.g, Thhalv10012142m.g, Thhalv10012257m.g, Thhalv10012388m.g, Thhalv10012467m.g, Thhalv10012485m.g, Thhalv10012604m.g, Thhalv10012699m.g, Thhalv10012816m.g, Thhalv10012835m.g, Thhalv10013439m.g, Thhalv10013452m.g, Thhalv10013472m.g, Thhalv10013757m.g, Thhalv10013849m.g, Thhalv10013875m.g, Thhalv10013937m.g, Thhalv10013985m.g, Thhalv10013999m.g, Thhalv10014002m.g, Thhalv10014127m.g, Thhalv10014152m.g, Thhalv10014168m.g, Thhalv10014262m.g,
Thhalv10014382m.g, Thhalv10014434m.g, Thhalv10014586m.g, Thhalv10014630m.g, Thhalv10014694m.g, Thhalv10014802m.g, Thhalv10014820m.g, Thhalv10014871m.g, Thhalv10014920m.g, Thhalv10014984m.g, Thhalv10015066m.g, Thhalv10015388m.g, Thhalv10015499m.g, Thhalv10015700m.g, Thhalv10015762m.g, Thhalv10015875m.g, Thhalv10015879m.g, Thhalv10015905m.g, Thhalv10015909m.g, Thhalv10015937m.g, Thhalv10016070m.g, Thhalv10016107m.g, Thhalv10016226m.g, Thhalv10016263m.g, Thhalv10016277m.g,
Thhalv10016575m.g, Thhalv10016632m.g, Thhalv10016711m.g, Thhalv10016745m.g, Thhalv10016838m.g, Thhalv10016888m.g, Thhalv10016891m.g, Thhalv10016893m.g, Thhalv10017018m.g, Thhalv10017056m.g, Thhalv10017203m.g, Thhalv10017206m.g, Thhalv10017228m.g, Thhalv10017309m.g, Thhalv10017442m.g, Thhalv10017515m.g, Thhalv10017537m.g, Thhalv10017551m.g, Thhalv10017581m.g, Thhalv10017630m.g, Thhalv10017700m.g, Thhalv10017703m.g, Thhalv10017706m.g, Thhalv10017733m.g, Thhalv10017740m.g,
Thhalv10017922m.g, Thhalv10017997m.g, Thhalv10018064m.g, Thhalv10018071m.g, Thhalv10018092m.g, Thhalv10018166m.g, Thhalv10018232m.g, Thhalv10018240m.g, Thhalv10018422m.g, Thhalv10018445m.g, Thhalv10018501m.g, Thhalv10018521m.g, Thhalv10018541m.g, Thhalv10018656m.g, Thhalv10018657m.g, Thhalv10018662m.g, Thhalv10018701m.g, Thhalv10018755m.g, Thhalv10018769m.g, Thhalv10018815m.g, Thhalv10018857m.g, Thhalv10018870m.g, Thhalv10018912m.g, Thhalv10018976m.g, Thhalv10019032m.g,
Thhalv10019089m.g, Thhalv10019112m.g, Thhalv10019119m.g, Thhalv10019371m.g, Thhalv10019380m.g, Thhalv10019431m.g, Thhalv10019479m.g, Thhalv10019557m.g, Thhalv10019690m.g, Thhalv10019698m.g, Thhalv10019742m.g, Thhalv10019773m.g, Thhalv10019831m.g, Thhalv10020238m.g, Thhalv10020322m.g, Thhalv10020406m.g, Thhalv10020475m.g, Thhalv10020520m.g, Thhalv10020660m.g, Thhalv10021009m.g, Thhalv10021128m.g, Thhalv10021233m.g, Thhalv10021245m.g, Thhalv10021491m.g, Thhalv10021774m.g,
Thhalv10021791m.g, Thhalv10021846m.g, Thhalv10021850m.g, Thhalv10021984m.g, Thhalv10022021m.g, Thhalv10022180m.g, Thhalv10022323m.g, Thhalv10022556m.g, Thhalv10022592m.g, Thhalv10022606m.g, Thhalv10022646m.g, Thhalv10022658m.g, Thhalv10022805m.g, Thhalv10022876m.g, Thhalv10023004m.g, Thhalv10023014m.g, Thhalv10023044m.g, Thhalv10023110m.g, Thhalv10023175m.g, Thhalv10023371m.g, Thhalv10023408m.g, Thhalv10023414m.g, Thhalv10023443m.g, Thhalv10023573m.g, Thhalv10023574m.g,
Thhalv10023657m.g, Thhalv10023661m.g, Thhalv10023678m.g, Thhalv10023711m.g, Thhalv10023781m.g, Thhalv10023811m.g, Thhalv10023854m.g, Thhalv10023881m.g, Thhalv10023883m.g, Thhalv10023983m.g, Thhalv10024027m.g, Thhalv10024049m.g, Thhalv10024065m.g, Thhalv10024322m.g, Thhalv10024340m.g, Thhalv10024450m.g, Thhalv10024544m.g, Thhalv10024584m.g, Thhalv10024806m.g, Thhalv10024832m.g, Thhalv10024854m.g, Thhalv10024934m.g, Thhalv10025093m.g, Thhalv10025208m.g, Thhalv10025229m.g,
Thhalv10025317m.g, Thhalv10025391m.g, Thhalv10025455m.g, Thhalv10025693m.g, Thhalv10025778m.g, Thhalv10025854m.g, Thhalv10025875m.g, Thhalv10025933m.g, Thhalv10025974m.g, Thhalv10026389m.g, Thhalv10026448m.g, Thhalv10026459m.g, Thhalv10026541m.g, Thhalv10026543m.g, Thhalv10026628m.g, Thhalv10026634m.g, Thhalv10026773m.g, Thhalv10027006m.g, Thhalv10027123m.g, Thhalv10027178m.g, Thhalv10027184m.g, Thhalv10027258m.g, Thhalv10027405m.g, Thhalv10027473m.g, Thhalv10027520m.g,
Thhalv10027537m.g, Thhalv10027670m.g, Thhalv10027812m.g, Thhalv10027975m.g, Thhalv10028147m.g, Thhalv10028231m.g, Thhalv10028249m.g, Thhalv10028260m.g, Thhalv10028333m.g, Thhalv10028448m.g, Thhalv10028590m.g, Thhalv10028675m.g, Thhalv10028827m.g, Thhalv10028842m.g, Thhalv10028893m.g, Thhalv10029129m.g, Thhalv10029148m.g, Thhalv10029210m.g, Thhalv10029277m.g, Thhalv10029316m.g, Thhalv10029369m.g, Thhalv10029432m.g, Thhalv10029494m.g
